16bestgem Undaria pinnatifida: TCA cycle VIII (Chlamydia)
Organism: Undaria pinnatifida
6 reactions and 24 genes.

1. 2-oxoglutarate dehydrogenase complex (2OXOGLUTARATEDEH-RXN)
   2-oxoglutarate + CoA + NAD+ -> succinyl-CoA + CO2 + NADH  (cytosol)
   Genes: (UNPIN0149CG0250) or (UNPIN0117CG0170) or (UNPIN0125CG0070) or (UNPIN0021CG0340)

2. Succinate:CoA ligase (ADP-forming) (SUCCCOASYN-RXN)
   succinate + CoA + ATP <-> succinyl-CoA + ADP + phosphate  (cytosol)
   Genes: UNPIN0804CG0020

3. L-Aspartate:2-oxoglutarate aminotransferase (ASPAMINOTRANS-RXN)
   L-aspartate + 2-oxoglutarate <-> oxaloacetate + L-glutamate  (cytosol)
   Genes: (UNPIN0105CG0060) or (UNPIN0046CG0300) or (UNPIN0071CG0270) or (UNPIN0612CG0050) or (UNPIN0003CG0690) or (UNPIN0213CG0260)

4. (S)-malate:NAD+ oxidoreductase (MALATE-DEH-RXN)
   (S)-malate + NAD+ <-> oxaloacetate + NADH + H+  (cytosol)
   Genes: (UNPIN0175CG0090) or (UNPIN0350CG0120 and UNPIN0111CG0020) or (UNPIN0032CG0130) or (UNPIN0136CG0270) or (UNPIN0111CG0020) or (UNPIN0350CG0120)

5. (S)-Malate hydro-lyase (FUMHYDR-RXN)
   (S)-malate <-> fumarate + H2O  (cytosol)
   Genes: (UNPIN0104CG0160) or (UNPIN0567CG0080) or (UNPIN0046CG0330)

6. succinate dehydrogenase (ubiquinone) (RXN-14971)
   an electron-transfer quinone + succinate <-> an electron-transfer quinol + fumarate  (cytosol)
   Genes: (UNPIN0490CG0030) or (UNPIN1077CG0020) or (UNPIN0342CG0130) or (UNPIN0068CG0360) or (UNPIN0059CG0270)